GMP biosynthesis in Candidatus Nitrosotenuis uzonensis

Class: Purine metabolism. Proteins placed by automatic annotation (unreviewed entries).

Sub-pathway: GMP from XMP (L-Gln route)
Step 1 of 1: GMP synthase (glutamine-hydrolyzing) (EC 6.3.5.2). Genes: guaA (NITUZ_140161, V6AQS5)
  XMP + L-glutamine + ATP + H2O = GMP + L-glutamate + AMP + diphosphate + 2 H(+) [RHEA:11680]
